L-lysine biosynthesis via DAP pathway in Marilutibacter alkalisoli

Class: Amino-acid biosynthesis. Proteins placed by automatic annotation (unreviewed entries).

Sub-pathway: (S)-tetrahydrodipicolinate from L-aspartate
Step 1 of 4: aspartate kinase (EC 2.7.2.4); homoserine dehydrogenase (EC 1.1.1.3). Genes: thrA (FKV23_02610, A0A514BNZ9)
  L-aspartate + ATP = 4-phospho-L-aspartate + ADP [RHEA:23776]
  L-homoserine + NAD(+) = L-aspartate 4-semialdehyde + NADH + H(+) [RHEA:15757]
  L-homoserine + NADP(+) = L-aspartate 4-semialdehyde + NADPH + H(+) [RHEA:15761]
Step 2 of 4: aspartate-semialdehyde dehydrogenase (EC 1.2.1.11). Genes: asd (FKV23_06635, A0A514BR22)
  L-aspartate 4-semialdehyde + phosphate + NADP(+) = 4-phospho-L-aspartate + NADPH + H(+) [RHEA:24284]
Step 3 of 4: 4-hydroxy-tetrahydrodipicolinate synthase (EC 4.3.3.7). Genes: dapA (FKV23_06420, A0A514BQU8)
  L-aspartate 4-semialdehyde + pyruvate = (2S,4S)-4-hydroxy-2,3,4,5-tetrahydrodipicolinate + H2O + H(+) [RHEA:34171]
Step 4 of 4: 4-hydroxy-tetrahydrodipicolinate reductase (EC 1.17.1.8). Genes: dapB (FKV23_07710, A0A514BRI3)
  (S)-2,3,4,5-tetrahydrodipicolinate + NAD(+) + H2O = (2S,4S)-4-hydroxy-2,3,4,5-tetrahydrodipicolinate + NADH + H(+) [RHEA:35323]
  (S)-2,3,4,5-tetrahydrodipicolinate + NADP(+) + H2O = (2S,4S)-4-hydroxy-2,3,4,5-tetrahydrodipicolinate + NADPH + H(+) [RHEA:35331]

Sub-pathway: LL-2,6-diaminopimelate from (S)-tetrahydrodipicolinate (succinylase route)
Step 1 of 3: 2,3,4,5-tetrahydropyridine-2,6-dicarboxylate N-succinyltransferase (EC 2.3.1.117). Genes: dapD (FKV23_11420, A0A514BT96)
  (S)-2,3,4,5-tetrahydrodipicolinate + succinyl-CoA + H2O = (S)-2-succinylamino-6-oxoheptanedioate + CoA [RHEA:17325]
Step 3 of 3: succinyl-diaminopimelate desuccinylase (EC 3.5.1.18). Genes: dapE (FKV23_11410, A0A514BTB2)
  N-succinyl-(2S,6S)-2,6-diaminopimelate + H2O = (2S,6S)-2,6-diaminopimelate + succinate [RHEA:22608]

Sub-pathway: DL-2,6-diaminopimelate from LL-2,6-diaminopimelate
Step 1 of 1: diaminopimelate epimerase (EC 5.1.1.7). Genes: dapF (FKV23_14780, A0A514BV79)
  (2S,6S)-2,6-diaminopimelate = meso-2,6-diaminopimelate [RHEA:15393]

Not placed at a step:
Other members. Genes: FKV23_04200 (A0A514BPT0)
